MapMan bin: Amino acid metabolism > amino acid degradation > gamma-aminobutyrate (GABA) > gamma-hydroxybutyrate formation
Species: Marchantia polymorpha
Database: MapMan bin assignment (MapMan store resource 538)
Identifier: 4.6.2.3
Parent bin: Amino acid metabolism > amino acid degradation > gamma-aminobutyrate (GABA)
Child terms with annotated genes: Amino acid metabolism > amino acid degradation > gamma-aminobutyrate (GABA) > gamma-hydroxybutyrate formation > bifunctional gamma-hydroxybutyrate dehydrogenase and glyoxylate reductase (2)

Amino acid metabolism > amino acid degradation > gamma-aminobutyrate (GABA) > gamma-hydroxybutyrate formation > bifunctional gamma-hydroxybutyrate dehydrogenase and glyoxylate reductase (2):
- mapoly0073s0076
- mapoly0161s0020
